HCRT
Organism: Sus scrofa
Protein name: Hypocretin neuropeptide precursor

Receptors in cell-cell communication lists:
- HCRTR1 (Orexin/Hypocretin receptor type 1): listed by ConnectomeDB2025; inferred from the human pair; PMID 10498827, 11162621, 11250867, 11266181, 12208495, 12606634, 12702704, 14691055, 9491897
- HCRTR2 (Orexin receptor type 2): listed by ConnectomeDB2025; inferred from the human pair; PMID 12208495, 12702704, 18599270, 9491897
- NPFFR2: listed by ConnectomeDB2025; inferred from the human pair; PMID 12609745